A KEGG organism pathway
Organism: Lentilactobacillus parabuchneri (Prokaryotes > Bacteria > Bacilli > Lentilactobacillus)
Derived from the reference map by orthology, which does not show that the pathway is active here.

Reaction sequence 1
Step 1: Acetyl-CoA <=> Acetyl phosphate. Acetyl-CoA + Orthophosphate <=> CoA + Acetyl phosphate (R00230, EC 2.3.1.8). Catalysed by phosphate acetyltransferase: FAM21731_02069.
Step 2: Acetyl phosphate <=> Acetate. ATP + Acetate <=> ADP + Acetyl phosphate (R00315, EC 2.7.2.1). Catalysed by acetate kinase: FAM21731_02512, FAM21731_01304.

The pathway described above: Taurine and hypotaurine metabolism - Lentilactobacillus parabuchneri
KEGG pathway lpar00430
Class: Metabolism > Metabolism of other amino acids

Modules complete in this genome
  Phosphate acetyltransferase-acetate kinase pathway, acetyl-CoA => acetate (M00579)
